Protein translocation > endoplasmic reticulum
Lotus japonicus, MapMan bin assignment (PLAZA 5.0)

Identifier: 23.3
Parent bin: Protein translocation
Child terms with annotated genes: Protein translocation > endoplasmic reticulum > co-translational insertion system (21); Protein translocation > endoplasmic reticulum > GET post-translational insertion system (7)

Protein translocation > endoplasmic reticulum > co-translational insertion system (21):
Lj2g0023712, Lj3g0006419, Lj3g0007364, Lj3g0018936, Lj3g0022067, Lj3g0022668, Lj3g0025172, Lj4g0001471, Lj4g0007172, Lj4g0008915, Lj4g0009355, Lj4g0016109, Lj4g0021489, Lj4g0026438, Lj5g0027817, Lj6g0003660, Lj6g0013054, Lj6g0018011, LjContig00141g0009702, LjContig00312_ERROPOS870357g0002022, LjContig00357g0017832

Protein translocation > endoplasmic reticulum > GET post-translational insertion system (7):
Lj1g0027048, Lj2g0013322, Lj3g0023636, Lj4g0003075, Lj4g0027975, Lj5g0001210, Lj6g0001663
